Organism: Homo sapiens
Evidence: text mining, prediction, high-throughput screens or automatic expansion of pathway diagrams; not curated as such by hand

Text-mined or predicted regulation:
- Transcription factors without a cited paper, each regulates transcription of [this gene product]: CEBPA, CTCF, E2F4, EGR1, ETS1, FOXA1, FOXP1, GATA2, HNF4A, RUNX1, STAT1, TFAP2C [PAZAR, DoRothEA confidence D]; E2F1 [JASPAR, PAZAR, DoRothEA confidence C]; MAFF, SOX10 [ReMap, DoRothEA confidence D]; STAT3 [ENCODE-proximal]

Target: FBXO9
Identifier: Q9UK97
Protein name: F-box only protein 9